# Protein modification > hydroxylation > prolyl hydroxylase

Organism: Sequoiadendron giganteum
Source: MapMan bin assignment (PLAZA 5.0)

Genes assigned to this bin (6):
SEGI_17408 SEGI_19272 SEGI_20587 SEGI_04559 SEGI_32912 SEGI_29458

Identifier: 18.9.1
Parent bin: Protein modification > hydroxylation
